Insulin secretion - Hipposideros armiger (great roundleaf bat)
KEGG pathway hai04911
Organism: Hipposideros armiger (great roundleaf bat) (Eukaryotes > Animals > Mammals > Chiroptera)
Projected from a reference pathway through KEGG orthologs, so not all of it need apply to this organism.
Class: Organismal Systems > Endocrine system

Interactions and regulation (reference wiring, genes placed by orthology):
  ATP inhibits TRPM4 and ABCC8.
  Calcium cation activates CAMK2G group (CAMK2G, CAMK2B, CAMK2A, CAMK2D).
  GCG activates GLP1R.
  GLP1R activates 109380071 [GNAS]/109380072 [GNAS].
  109380071 [GNAS]/109380072 [GNAS] activates ADCY1 group (ADCY1, ADCY2, ADCY3, ADCY4, ADCY5, ADCY6, ADCY7, ADCY8, ADCY9).
  ADCY1 group activates 3',5'-Cyclic AMP.
  3',5'-Cyclic AMP activates PRKACB/PRKACA and RAPGEF4.
  PRKACB/PRKACA activates CREB1 group (CREB1, ATF2, ATF4, CREB3L4, CREB3L2, CREB3L3, CREB3L1, CREB3, CREB5, ATF6B), CACNA1C group (CACNA1C, CACNA1D, CACNA1F, CACNA1S), PDX1 and ITPR3.
  PRKACB/PRKACA inhibits ABCC8.
  PDX1 induces expression of INS.
  CREB1 group induces expression of INS.
  RAPGEF4 activates the complex of RIMS2/109377923 [RIMS2] + PCLO and 109373962 [RYR2]/109377479 [RYR2].
  RAPGEF4 inhibits ABCC8.
  The complex of RIMS2/109377923 [RIMS2] + PCLO activates RAB3A.
  GIP activates GPR119.
  GPR119 activates 109380071 [GNAS]/109380072 [GNAS].
  ADCYAP1 activates 109381333 [ADCYAP1R1].
  109381333 [ADCYAP1R1] activates 109380071 [GNAS]/109380072 [GNAS] and GNA11/109385746 [GNAQ].
  GNA11/109385746 [GNAQ] activates PLCB4 group (PLCB4, PLCB1, PLCB2, PLCB3).
  PLCB4 group activates D-myo-Inositol 1,4,5-trisphosphate and Diacylglycerol.
  D-myo-Inositol 1,4,5-trisphosphate activates ITPR3.
  Diacylglycerol activates PRKCA/PRKCB/PRKCG.
  CCK activates CCKAR.
  CCKAR activates GNA11/109385746 [GNAQ].
  Acetylcholine activates CHRM3.
  CHRM3 activates GNA11/109385746 [GNAQ].
  Fatty acid activates FFAR1.
  FFAR1 activates GNA11/109385746 [GNAQ].

Genes:
  FXYD2 (109385315): sodium/potassium-transporting ATPase subunit gamma isoform X1 [K01538]
  ATP1A3 (109374464): sodium/potassium-transporting ATPase subunit alpha-3 isoform X1 [K01539; EC 7.2.2.13]
  ATP1A2 (109386501): sodium/potassium-transporting ATPase subunit alpha-2 [K01539; EC 7.2.2.13]
  ATP1A1 (109392813): sodium/potassium-transporting ATPase subunit alpha-1 [K01539; EC 7.2.2.13]
  ATP1B4 (109377058): LOW QUALITY PROTEIN: protein ATP1B4 [K01540]
  ATP1B3 (109384530): sodium/potassium-transporting ATPase subunit beta-3 [K01540]
  ATP1B1 (109385316): sodium/potassium-transporting ATPase subunit beta-1 [K01540]
  109385672: sodium/potassium-transporting ATPase subunit beta [K01540]
  ATP1B2 (109394700): sodium/potassium-transporting ATPase subunit beta-2 isoform X1 [K01540]
  PRKCA (109380289): protein kinase C alpha type isoform X1 [K02677; EC 2.7.11.13]
  CHRM3 (109385340): muscarinic acetylcholine receptor M3 [K04131]
  CCKAR (109382695): cholecystokinin receptor type A isoform X1 [K04194]
  FFAR1 (109372044): free fatty acid receptor 1 [K04325]
  PRKACB (109385440): cAMP-dependent protein kinase catalytic subunit beta isoform X1 [K04345; EC 2.7.11.11]
  PRKACA (109394225): cAMP-dependent protein kinase catalytic subunit alpha isoform X1 [K04345; EC 2.7.11.11]
  RAPGEF4 (109388735): rap guanine nucleotide exchange factor 4 isoform X1 [K04351]
  ATF4 (109392248): cyclic AMP-dependent transcription factor ATF-4 [K04374]
  ATF2 (109388738): cyclic AMP-dependent transcription factor ATF-2 isoform X1 [K04450]
  CAMK2G (109372542): calcium/calmodulin-dependent protein kinase type II subunit gamma isoform X1 [K04515; EC 2.7.11.17]
  CAMK2B (109373019): calcium/calmodulin-dependent protein kinase type II subunit beta isoform X1 [K04515; EC 2.7.11.17]
  CAMK2A (109375001): calcium/calmodulin-dependent protein kinase type II subunit alpha isoform X1 [K04515; EC 2.7.11.17]
  CAMK2D (109390284): calcium/calmodulin-dependent protein kinase type II subunit delta isoform X1 [K04515; EC 2.7.11.17]
  INS (109395936): insulin [K04526]
  STX1A (109384972): syntaxin-1A [K04560]
  GLP1R (109375847): glucagon-like peptide 1 receptor [K04581]
  109381333: pituitary adenylate cyclase-activating polypeptide type I receptor [K04587]
  109380071: guanine nucleotide-binding protein G(s) subunit alpha isoforms XLas isoform X1 [K04632]
  109380072: neuroendocrine secretory protein 55 [K04632]
  109385746: guanine nucleotide-binding protein G(q) subunit alpha-like [K04634]
  GNA11 (109388624): guanine nucleotide-binding protein subunit alpha-11 [K04635]
  CACNA1C (109388950): voltage-dependent L-type calcium channel subunit alpha-1C isoform X1 [K04850]
  CACNA1D (109395944): voltage-dependent L-type calcium channel subunit alpha-1D isoform X1 [K04851]
  CACNA1F (109374806): voltage-dependent L-type calcium channel subunit alpha-1F isoform X1 [K04853]
  CACNA1S (109380439): voltage-dependent L-type calcium channel subunit alpha-1S [K04857]
  KCNMA1 (109390493): calcium-activated potassium channel subunit alpha-1 isoform X1 [K04936]
  KCNMB1 (109379362): calcium-activated potassium channel subunit beta-1 [K04937]
  KCNMB2 (109372680): calcium-activated potassium channel subunit beta-2 [K04938]
  KCNMB3 (109372684): calcium-activated potassium channel subunit beta-3 [K04939]
  KCNMB4 (109387674): calcium-activated potassium channel subunit beta-4 [K04941]
  KCNN1 (109382372): potassium intermediate/small conductance calcium-activated channel subfamily N member 1 [K04942]
  KCNN2 (109376519): small conductance calcium-activated potassium channel protein 2 [K04943]
  KCNN3 (109393450): potassium intermediate/small conductance calcium-activated channel subfamily N member 3 [K04944]
  KCNN4 (109372776): potassium intermediate/small conductance calcium-activated channel subfamily N member 4 [K04945]
  ITPR3 (109392407): inositol 1,4,5-trisphosphate receptor type 3 [K04960]
  109373962: ryanodine receptor 2 [K04962]
  109377479: ryanodine receptor 2 [K04962]
  TRPM4 (109391100): transient receptor potential cation channel subfamily M member 4 [K04979]
  KCNJ11 (109388108): potassium inwardly-rectifying channel subfamily J member 11 [K05004]
  ABCC8 (109388106): ATP-binding cassette subfamily C (CFTR/MRP) member 8 [K05032]
  CCK (109375371): cholecystokinin [K05226]
  GIP (109380690): gastric inhibitory polypeptide [K05258]
  GCG (109379855): glucagon [K05259]
  ADCYAP1 (109373404): pituitary adenylate cyclase-activating polypeptide [K05262]
  KCNU1 (109393575): potassium channel subfamily U member 1 [K05274]
  PLCB4 (109378976): 1-phosphatidylinositol 4,5-bisphosphate phosphodiesterase beta-4 [K05858; EC 3.1.4.11]
  PLCB1 (109378977): 1-phosphatidylinositol 4,5-bisphosphate phosphodiesterase beta-1 [K05858; EC 3.1.4.11]
  PLCB2 (109383976): LOW QUALITY PROTEIN: 1-phosphatidylinositol 4,5-bisphosphate phosphodiesterase beta-2 [K05858; EC 3.1.4.11]
  PLCB3 (109384329): 1-phosphatidylinositol 4,5-bisphosphate phosphodiesterase beta-3 isoform X1 [K05858; EC 3.1.4.11]
  CREB1 (109388316): cyclic AMP-responsive element-binding protein 1 isoform X1 [K05870]
  SLC2A1 (109383412): solute carrier family 2, facilitated glucose transporter member 1 [K07299]
  SLC2A2 (109383439): solute carrier family 2, facilitated glucose transporter member 2 [K07593]
  PDX1 (109395216): pancreas/duodenum homeobox protein 1 [K07594]
  RAB3A (109382496): ras-related protein Rab-3A [K07882]
  ADCY1 (109373011): adenylate cyclase type 1 [K08041; EC 4.6.1.1]
  ADCY2 (109375976): adenylate cyclase type 2 [K08042; EC 4.6.1.1]
  ADCY3 (109385186): adenylate cyclase type 3 isoform X1 [K08043; EC 4.6.1.1]
  ADCY4 (109393593): adenylate cyclase type 4 [K08044; EC 4.6.1.1]
  ADCY5 (109387200): adenylate cyclase type 5 [K08045; EC 4.6.1.1]
  ADCY6 (109393238): adenylate cyclase type 6 isoform X1 [K08046; EC 4.6.1.1]
  ADCY7 (109383261): adenylate cyclase type 7 isoform X1 [K08047; EC 4.6.1.1]
  ADCY8 (109372359): adenylate cyclase type 8 [K08048; EC 4.6.1.1]
  ADCY9 (109392133): adenylate cyclase type 9 [K08049; EC 4.6.1.1]
  GPR119 (109388873): glucose-dependent insulinotropic receptor [K08424]
  CREB5 (109381368): cyclic AMP-responsive element-binding protein 5 isoform X1 [K09047]
  CREB3L4 (109373471): cyclic AMP-responsive element-binding protein 3-like protein 4 isoform X1 [K09048]
  CREB3L2 (109388532): cyclic AMP-responsive element-binding protein 3-like protein 2 isoform X1 [K09048]
  CREB3L3 (109388636): cyclic AMP-responsive element-binding protein 3-like protein 3 isoform X1 [K09048]
  CREB3L1 (109390233): cyclic AMP-responsive element-binding protein 3-like protein 1 isoform X1 [K09048]
  CREB3 (109393756): cyclic AMP-responsive element-binding protein 3 [K09048]
  ATF6B (109373089): cyclic AMP-dependent transcription factor ATF-6 beta isoform X1 [K09049]
  GCK (109373004): glucokinase isoform X1 [K12407; EC 2.7.1.2]
  VAMP2 (109395100): vesicle-associated membrane protein 2 [K13504]
  109377923: regulating synaptic membrane exocytosis protein 2-like isoform X1 [K15297]
  RIMS2 (109394152): regulating synaptic membrane exocytosis protein 2 [K15297]
  PCLO (109392341): protein piccolo isoform X1 [K16882]
  SNAP25 (109378993): synaptosomal-associated protein 25 isoform X1 [K18211]
  PRKCB (109386578): protein kinase C beta type isoform X1 [K19662; EC 2.7.11.13]
  PRKCG (109372505): protein kinase C gamma type [K19663; EC 2.7.11.13]
